Pyridoxine 5'-phosphate biosynthesis in Albimonas donghaensis

Class: Cofactor biosynthesis. Proteins placed by automatic annotation (unreviewed entries).

Sub-pathway: pyridoxine 5'-phosphate from D-erythrose 4-phosphate
Step 4 of 5: 4-hydroxythreonine-4-phosphate dehydrogenase (EC 1.1.1.262). Genes: pdxA (SAMN05444336_101943, A0A1H2TBC9)
  4-(phosphooxy)-L-threonine + NAD(+) = 3-amino-2-oxopropyl phosphate + CO2 + NADH [RHEA:32275]
Step 5 of 5: pyridoxine 5'-phosphate synthase (EC 2.6.99.2). Genes: pdxJ (SAMN05444336_101467, A0A1H2RUL4)
  3-amino-2-oxopropyl phosphate + 1-deoxy-D-xylulose 5-phosphate = pyridoxine 5'-phosphate + phosphate + 2 H2O + H(+) [RHEA:15265]
